Photosynthesis > photophosphorylation > photosystem II > PS-II complex
Quercus lobata, MapMan bin assignment (PLAZA 5.0)

Identifier: 1.1.1.2
Parent bin: Photosynthesis > photophosphorylation > photosystem II
Child terms with annotated genes: Photosynthesis > photophosphorylation > photosystem II > PS-II complex > reaction center complex (8); Photosynthesis > photophosphorylation > photosystem II > PS-II complex > component PsbTn (3); Photosynthesis > photophosphorylation > photosystem II > PS-II complex > component PsbW (2); Photosynthesis > photophosphorylation > photosystem II > PS-II complex > component PsbX (2); Photosynthesis > photophosphorylation > photosystem II > PS-II complex > component PsbY (1); Photosynthesis > photophosphorylation > photosystem II > PS-II complex > oxygen-evolving center (OEC) extrinsic components (4); Photosynthesis > photophosphorylation > photosystem II > PS-II complex > component PsbR (1)

Photosynthesis > photophosphorylation > photosystem II > PS-II complex > reaction center complex (8):
- QL02p008304
- QL93p0270_0018
- QL93p0311_0003
- QL93p0311_0012
- QL93p1043_0008
- QL93p1043_0014
- QL93p1098_0003
- QL93p1118_0002

Photosynthesis > photophosphorylation > photosystem II > PS-II complex > component PsbTn (3):
- LOC115962294 (photosystem II 5 kDa protein, chloroplastic-like)
- LOC115975346 (photosystem II 5 kDa protein, chloroplastic-like)
- LOC115983810 (photosystem II 5 kDa protein, chloroplastic-like)

Photosynthesis > photophosphorylation > photosystem II > PS-II complex > component PsbW (2):
LOC115980102, PSBW

Photosynthesis > photophosphorylation > photosystem II > PS-II complex > component PsbX (2):
- LOC115978135 (uncharacterized LOC115978135)
- PSBX (photosystem II subunit X)

Photosynthesis > photophosphorylation > photosystem II > PS-II complex > component PsbY (1):
- PSBY (photosystem II BY)

Photosynthesis > photophosphorylation > photosystem II > PS-II complex > oxygen-evolving center (OEC) extrinsic components (4):
- LOC115994479 (oxygen-evolving enhancer protein 1, chloroplastic)
- PSBP-1 (photosystem II subunit P-1)
- LOC115992145 (oxygen-evolving enhancer protein 3-2, chloroplastic-like)
- LOC115972799 (oxygen-evolving enhancer protein 3-2, chloroplastic-like)

Photosynthesis > photophosphorylation > photosystem II > PS-II complex > component PsbR (1):
PSBR
